Organism: Bos taurus

Ligands in cell-cell communication lists:
BGN (Biglycan): listed by ConnectomeDB2025; inferred from the human pair; PMID 19605353

Receptor: P2RX7